Pathway: Caprolactam degradation - Erwinia sp. E602
KEGG pathway erwe00930
Organism: Erwinia sp. E602 (Prokaryotes > Bacteria > Enterobacteria > Erwinia)
Projected from a reference pathway through KEGG orthologs, so not all of it need apply to this organism.
Class: Metabolism > Xenobiotics biodegradation and metabolism

Reactions
- epsilon-Caprolactone => 6-Hydroxyhexanoic acid. epsilon-Caprolactone + H2O <=> 6-Hydroxyhexanoic acid (R03751, EC 3.1.1.17). Catalysed by gluconolactonase: GKQ23_21560.
- 5-Carboxy-2-pentenoyl-CoA => (3S)-3-Hydroxyadipyl-CoA. 5-Carboxy-2-pentenoyl-CoA + H2O <=> (3S)-3-Hydroxyadipyl-CoA (R06942, EC 4.2.1.17). Catalysed by 3-hydroxyacyl-CoA dehydrogenase / enoyl-CoA hydratase / 3-hydroxybutyryl-CoA epimerase: fadJ (GKQ23_07940); 3-hydroxyacyl-CoA dehydrogenase / enoyl-CoA hydratase / 3-hydroxybutyryl-CoA epimerase / enoyl-CoA isomerase: fadB (GKQ23_22295).
- (3S)-3-Hydroxyadipyl-CoA => 3-Oxoadipyl-CoA. (3S)-3-Hydroxyadipyl-CoA + NAD+ <=> 3-Oxoadipyl-CoA + NADH + H+ (R06941, EC 1.1.1.35). Catalysed by 3-hydroxyacyl-CoA dehydrogenase / enoyl-CoA hydratase / 3-hydroxybutyryl-CoA epimerase: fadJ; 3-hydroxyacyl-CoA dehydrogenase / enoyl-CoA hydratase / 3-hydroxybutyryl-CoA epimerase / enoyl-CoA isomerase: fadB.

Other genes on the map
- GKQ23_05545
